MapMan bin: Nutrient uptake > nitrogen assimilation > nitrate uptake system > transcriptional repressor (NIGT)
Species: Vaccinium macrocarpon
Database: MapMan bin assignment (PLAZA 5.0)
Identifier: 25.1.2.3
Parent bin: Nutrient uptake > nitrogen assimilation > nitrate uptake system

Genes assigned to this bin (1):
- vmacro10535
